Flagellar assembly - Deinococcus maricopensis
KEGG pathway dmr02040
Organism: Deinococcus maricopensis (Prokaryotes > Bacteria > Deinococcota > Deinococcus)
The steps and any description are KEGG's general ones. This genome's genes are matched to them by orthology.
Class: Cellular Processes > Cell motility

## Genes
- Deima_1239: ABC-type transporter, periplasmic subunit family 3 [K02424]
- Deima_2326: RNA polymerase, sigma 70 subunit, RpoD subfamily [K03086]
